# Glycosphingolipid biosynthesis - globo and isoglobo series - Solanum pennellii
KEGG pathway spen00603
Organism: Solanum pennellii (Eukaryotes > Plants > Eudicots > Nightshade family)
Derived from the reference map by orthology, which does not show that the pathway is active here.
Class: Metabolism > Glycan biosynthesis and metabolism

Reactions:
* Lactosylceramide => Globotriaosylceramide. UDP-D-galactose + Lactosylceramide <=> UDP + Globotriaosylceramide (R05960, EC 2.4.1.228). Catalysed by lactosylceramide 4-alpha-galactosyltransferase: 107001788, 107010967, 107029946.
* Globotriaosylceramide => Lactosylceramide. H2O + Globotriaosylceramide <=> D-Galactose + Lactosylceramide (R05961, EC 3.2.1.22). Catalysed by alpha-galactosidase: 107012552, 107015933, 107021283.
* Globoside => Globotriaosylceramide. H2O + Globoside <=> N-Acetyl-D-galactosamine + Globotriaosylceramide (R05963, EC 3.2.1.52). Catalysed by hexosaminidase: 107005002, 107014656, 107020636.
* Globoside => IV4-alpha-Gal-Gb4Cer. UDP-D-galactose + Globoside <=> UDP + IV4-alpha-Gal-Gb4Cer (R11376, EC 2.4.1.228). Catalysed by lactosylceramide 4-alpha-galactosyltransferase: 107001788, 107010967, 107029946.
* NORint => NOR2 antigen. UDP-D-galactose + NORint <=> UDP + NOR2 antigen (R11377, EC 2.4.1.228). Catalysed by lactosylceramide 4-alpha-galactosyltransferase: 107001788, 107010967, 107029946.

Compounds on the reference map, across all species:
Lactosylceramide; Globotriaosylceramide; Globoside; Forssman antigen; IV3GalNAcb-Gb4Cer; Galactosylgloboside; Monosialylgalactosylgloboside; Globo-H; V3(NeuAc)2-Gb5Cer; (Gal)3 (GalNAc)1 (Glc)1 (Neu5Ac)2 (Cer)1; (Gal)3 (GalNAc)1 (Glc)1 (GlcNAc)1 (Cer)1; (Gal)4 (GalNAc)1 (Glc)1 (GlcNAc)1 (Cer)1; (Gal)4 (GalNAc)1 (Glc)1 (GlcNAc)1 (LFuc)1 (Cer)1; GalGb3Cer; (Gal)4 (Glc)1 (Cer)1; (Gal)5 (Glc)1 (Cer)1; Disialosylglobopentaosylceramide; iGb4-Cer; iGb3-Cer; Globo-A; (Gal)2 (GalNAc)2 (Glc)1 (Cer)1; IV4-alpha-Gal-Gb4Cer; NORint; NOR2 antigen; Globo-B

Related pathways:
* Sphingolipid metabolism
